Organism: Castanea mollissima
Source: PlantRegMap (part 3 of 15)

Genes with the motif in their promoter, continued:
augustus_masked-scaffold06685-abinit-gene-0.1 augustus_masked-scaffold06696-abinit-gene-0.3 augustus_masked-scaffold06703-abinit-gene-0.4 augustus_masked-scaffold06704-abinit-gene-0.2 augustus_masked-scaffold06706-abinit-gene-0.4 augustus_masked-scaffold06711-abinit-gene-0.2 augustus_masked-scaffold06720-abinit-gene-0.2 augustus_masked-scaffold06740-abinit-gene-0.0 augustus_masked-scaffold06745-abinit-gene-0.3 augustus_masked-scaffold06751-abinit-gene-0.4 augustus_masked-scaffold06755-abinit-gene-0.0 augustus_masked-scaffold06760-abinit-gene-0.0 augustus_masked-scaffold06761-abinit-gene-0.2 augustus_masked-scaffold06766-abinit-gene-0.1 augustus_masked-scaffold06782-abinit-gene-0.2 augustus_masked-scaffold06785-abinit-gene-0.1 augustus_masked-scaffold06808-abinit-gene-0.4 augustus_masked-scaffold06810-abinit-gene-0.1 augustus_masked-scaffold06821-abinit-gene-0.4 augustus_masked-scaffold06846-abinit-gene-0.0 augustus_masked-scaffold06882-abinit-gene-0.2 augustus_masked-scaffold06888-abinit-gene-0.2 augustus_masked-scaffold06925-abinit-gene-0.2 augustus_masked-scaffold06929-abinit-gene-0.1 augustus_masked-scaffold06932-abinit-gene-0.1
augustus_masked-scaffold06933-abinit-gene-0.1 augustus_masked-scaffold06936-abinit-gene-0.2 augustus_masked-scaffold06953-abinit-gene-0.4 augustus_masked-scaffold06979-abinit-gene-0.4 augustus_masked-scaffold06982-abinit-gene-0.3 augustus_masked-scaffold06991-abinit-gene-0.4 augustus_masked-scaffold06995-abinit-gene-0.2 augustus_masked-scaffold07019-abinit-gene-0.0 augustus_masked-scaffold07032-abinit-gene-0.4 augustus_masked-scaffold07045-abinit-gene-0.3 augustus_masked-scaffold07060-abinit-gene-0.5 augustus_masked-scaffold07068-abinit-gene-0.5 augustus_masked-scaffold07069-abinit-gene-0.1 augustus_masked-scaffold07069-abinit-gene-0.2 augustus_masked-scaffold07076-abinit-gene-0.2 augustus_masked-scaffold07093-abinit-gene-0.3 augustus_masked-scaffold07136-abinit-gene-0.2 augustus_masked-scaffold07152-abinit-gene-0.3 augustus_masked-scaffold07167-abinit-gene-0.0 augustus_masked-scaffold07192-abinit-gene-0.3 augustus_masked-scaffold07206-abinit-gene-0.5 augustus_masked-scaffold07254-abinit-gene-0.3 augustus_masked-scaffold07258-abinit-gene-0.0 augustus_masked-scaffold07291-abinit-gene-0.4 augustus_masked-scaffold07318-abinit-gene-0.1
augustus_masked-scaffold07354-abinit-gene-0.0 augustus_masked-scaffold07365-abinit-gene-0.0 augustus_masked-scaffold07375-abinit-gene-0.2 augustus_masked-scaffold07395-abinit-gene-0.3 augustus_masked-scaffold07396-abinit-gene-0.0 augustus_masked-scaffold07419-abinit-gene-0.3 augustus_masked-scaffold07436-abinit-gene-0.1 augustus_masked-scaffold07441-abinit-gene-0.2 augustus_masked-scaffold07450-abinit-gene-0.0 augustus_masked-scaffold07450-abinit-gene-0.3 augustus_masked-scaffold07455-abinit-gene-0.3 augustus_masked-scaffold07489-abinit-gene-0.2 augustus_masked-scaffold07503-abinit-gene-0.1 augustus_masked-scaffold07503-abinit-gene-0.3 augustus_masked-scaffold07507-abinit-gene-0.2 augustus_masked-scaffold07524-abinit-gene-0.0 augustus_masked-scaffold07548-abinit-gene-0.1 augustus_masked-scaffold07564-abinit-gene-0.0 augustus_masked-scaffold07580-abinit-gene-0.2 augustus_masked-scaffold07585-abinit-gene-0.0 augustus_masked-scaffold07604-abinit-gene-0.0 augustus_masked-scaffold07607-abinit-gene-0.4 augustus_masked-scaffold07642-abinit-gene-0.2 augustus_masked-scaffold07650-abinit-gene-0.1 augustus_masked-scaffold07656-abinit-gene-0.0
augustus_masked-scaffold07664-abinit-gene-0.1 augustus_masked-scaffold07719-abinit-gene-0.1 augustus_masked-scaffold07730-abinit-gene-0.1 augustus_masked-scaffold07745-abinit-gene-0.1 augustus_masked-scaffold07749-abinit-gene-0.1 augustus_masked-scaffold07749-abinit-gene-0.2 augustus_masked-scaffold07761-abinit-gene-0.2 augustus_masked-scaffold07770-abinit-gene-0.4 augustus_masked-scaffold07775-abinit-gene-0.5 augustus_masked-scaffold07778-abinit-gene-0.7 augustus_masked-scaffold07785-abinit-gene-0.7 augustus_masked-scaffold07786-abinit-gene-0.3 augustus_masked-scaffold07842-abinit-gene-0.0 augustus_masked-scaffold07852-abinit-gene-0.2 augustus_masked-scaffold07856-abinit-gene-0.2 augustus_masked-scaffold07861-abinit-gene-0.2 augustus_masked-scaffold07862-abinit-gene-0.1 augustus_masked-scaffold07870-abinit-gene-0.1 augustus_masked-scaffold07902-abinit-gene-0.0 augustus_masked-scaffold07925-abinit-gene-0.0 augustus_masked-scaffold07947-abinit-gene-0.4 augustus_masked-scaffold07966-abinit-gene-0.0 augustus_masked-scaffold07974-abinit-gene-0.0 augustus_masked-scaffold07976-abinit-gene-0.0 augustus_masked-scaffold07981-abinit-gene-0.0
augustus_masked-scaffold07988-abinit-gene-0.1 augustus_masked-scaffold07993-abinit-gene-0.1 augustus_masked-scaffold08009-abinit-gene-0.2 augustus_masked-scaffold08013-abinit-gene-0.0 augustus_masked-scaffold08015-abinit-gene-0.0 augustus_masked-scaffold08019-abinit-gene-0.5 augustus_masked-scaffold08019-abinit-gene-0.6 augustus_masked-scaffold08021-abinit-gene-0.1 augustus_masked-scaffold08088-abinit-gene-0.0 augustus_masked-scaffold08091-abinit-gene-0.0 augustus_masked-scaffold08097-abinit-gene-0.0 augustus_masked-scaffold08120-abinit-gene-0.2 augustus_masked-scaffold08156-abinit-gene-0.2 augustus_masked-scaffold08156-abinit-gene-0.4 augustus_masked-scaffold08178-abinit-gene-0.4 augustus_masked-scaffold08186-abinit-gene-0.1 augustus_masked-scaffold08192-abinit-gene-0.2 augustus_masked-scaffold08260-abinit-gene-0.5 augustus_masked-scaffold08320-abinit-gene-0.1 augustus_masked-scaffold08325-abinit-gene-0.5 augustus_masked-scaffold08327-abinit-gene-0.2 augustus_masked-scaffold08380-abinit-gene-0.1 augustus_masked-scaffold08396-abinit-gene-0.1 augustus_masked-scaffold08414-abinit-gene-0.1 augustus_masked-scaffold08432-abinit-gene-0.1
augustus_masked-scaffold08435-abinit-gene-0.4 augustus_masked-scaffold08436-abinit-gene-0.0 augustus_masked-scaffold08459-abinit-gene-0.4 augustus_masked-scaffold08461-abinit-gene-0.7 augustus_masked-scaffold08477-abinit-gene-0.4 augustus_masked-scaffold08494-abinit-gene-0.1 augustus_masked-scaffold08507-abinit-gene-0.0 augustus_masked-scaffold08507-abinit-gene-0.2 augustus_masked-scaffold08551-abinit-gene-0.0 augustus_masked-scaffold08554-abinit-gene-0.1 augustus_masked-scaffold08558-abinit-gene-0.0 augustus_masked-scaffold08582-abinit-gene-0.0 augustus_masked-scaffold08615-abinit-gene-0.0 augustus_masked-scaffold08630-abinit-gene-0.2 augustus_masked-scaffold08631-abinit-gene-0.0 augustus_masked-scaffold08639-abinit-gene-0.3 augustus_masked-scaffold08668-abinit-gene-0.1 augustus_masked-scaffold08677-abinit-gene-0.4 augustus_masked-scaffold08685-abinit-gene-0.2 augustus_masked-scaffold08686-abinit-gene-0.0 augustus_masked-scaffold08689-abinit-gene-0.0 augustus_masked-scaffold08757-abinit-gene-0.0 augustus_masked-scaffold08759-abinit-gene-0.2 augustus_masked-scaffold08825-abinit-gene-0.1 augustus_masked-scaffold08836-abinit-gene-0.4
augustus_masked-scaffold08857-abinit-gene-0.0 augustus_masked-scaffold08857-abinit-gene-0.5 augustus_masked-scaffold08857-abinit-gene-0.6 augustus_masked-scaffold08861-abinit-gene-0.0 augustus_masked-scaffold08861-abinit-gene-0.1 augustus_masked-scaffold08885-abinit-gene-0.8 augustus_masked-scaffold08887-abinit-gene-0.5 augustus_masked-scaffold08938-abinit-gene-0.0 augustus_masked-scaffold08948-abinit-gene-0.3 augustus_masked-scaffold08962-abinit-gene-0.1 augustus_masked-scaffold08970-abinit-gene-0.0 augustus_masked-scaffold09013-abinit-gene-0.2 augustus_masked-scaffold09027-abinit-gene-0.1 augustus_masked-scaffold09040-abinit-gene-0.2 augustus_masked-scaffold09048-abinit-gene-0.0 augustus_masked-scaffold09093-abinit-gene-0.0 augustus_masked-scaffold09176-abinit-gene-0.2 augustus_masked-scaffold09184-abinit-gene-0.1 augustus_masked-scaffold09184-abinit-gene-0.3 augustus_masked-scaffold09203-abinit-gene-0.2 augustus_masked-scaffold09204-abinit-gene-0.2 augustus_masked-scaffold09208-abinit-gene-0.5 augustus_masked-scaffold09223-abinit-gene-0.2 augustus_masked-scaffold09240-abinit-gene-0.5 augustus_masked-scaffold09257-abinit-gene-0.1
augustus_masked-scaffold09257-abinit-gene-0.2 augustus_masked-scaffold09269-abinit-gene-0.2 augustus_masked-scaffold09294-abinit-gene-0.1 augustus_masked-scaffold09306-abinit-gene-0.0 augustus_masked-scaffold09315-abinit-gene-0.0 augustus_masked-scaffold09315-abinit-gene-0.1 augustus_masked-scaffold09324-abinit-gene-0.0 augustus_masked-scaffold09333-abinit-gene-0.0 augustus_masked-scaffold09345-abinit-gene-0.2 augustus_masked-scaffold09351-abinit-gene-0.1 augustus_masked-scaffold09378-abinit-gene-0.0 augustus_masked-scaffold09379-abinit-gene-0.4 augustus_masked-scaffold09382-abinit-gene-0.0 augustus_masked-scaffold09393-abinit-gene-0.2 augustus_masked-scaffold09395-abinit-gene-0.2 augustus_masked-scaffold09400-abinit-gene-0.2 augustus_masked-scaffold09411-abinit-gene-0.1 augustus_masked-scaffold09467-abinit-gene-0.1 augustus_masked-scaffold09469-abinit-gene-0.1 augustus_masked-scaffold09485-abinit-gene-0.1 augustus_masked-scaffold09498-abinit-gene-0.2 augustus_masked-scaffold09504-abinit-gene-0.0 augustus_masked-scaffold09506-abinit-gene-0.1 augustus_masked-scaffold09508-abinit-gene-0.0 augustus_masked-scaffold09533-abinit-gene-0.3
augustus_masked-scaffold09549-abinit-gene-0.2 augustus_masked-scaffold09551-abinit-gene-0.1 augustus_masked-scaffold09572-abinit-gene-0.0 augustus_masked-scaffold09573-abinit-gene-0.1 augustus_masked-scaffold09652-abinit-gene-0.0 augustus_masked-scaffold09652-abinit-gene-0.1 augustus_masked-scaffold09657-abinit-gene-0.2 augustus_masked-scaffold09660-abinit-gene-0.0 augustus_masked-scaffold09697-abinit-gene-0.4 augustus_masked-scaffold09734-abinit-gene-0.2 augustus_masked-scaffold09735-abinit-gene-0.3 augustus_masked-scaffold09738-abinit-gene-0.0 augustus_masked-scaffold09769-abinit-gene-0.0 augustus_masked-scaffold09785-abinit-gene-0.2 augustus_masked-scaffold09788-abinit-gene-0.3 augustus_masked-scaffold09815-abinit-gene-0.3 augustus_masked-scaffold09819-abinit-gene-0.4 augustus_masked-scaffold09832-abinit-gene-0.1 augustus_masked-scaffold09858-abinit-gene-0.1 augustus_masked-scaffold09862-abinit-gene-0.2 augustus_masked-scaffold09864-abinit-gene-0.2 augustus_masked-scaffold09879-abinit-gene-0.0 augustus_masked-scaffold09882-abinit-gene-0.1 augustus_masked-scaffold09883-abinit-gene-0.1 augustus_masked-scaffold09917-abinit-gene-0.2
augustus_masked-scaffold09941-abinit-gene-0.0 augustus_masked-scaffold09943-abinit-gene-0.1 augustus_masked-scaffold09950-abinit-gene-0.0 augustus_masked-scaffold09971-abinit-gene-0.2 augustus_masked-scaffold09975-abinit-gene-0.3 augustus_masked-scaffold09988-abinit-gene-0.0 augustus_masked-scaffold10047-abinit-gene-0.0 augustus_masked-scaffold10063-abinit-gene-0.3 augustus_masked-scaffold10085-abinit-gene-0.6 augustus_masked-scaffold10090-abinit-gene-0.0 augustus_masked-scaffold10126-abinit-gene-0.0 augustus_masked-scaffold10132-abinit-gene-0.0 augustus_masked-scaffold10133-abinit-gene-0.0 augustus_masked-scaffold10134-abinit-gene-0.0 augustus_masked-scaffold10145-abinit-gene-0.1 augustus_masked-scaffold10156-abinit-gene-0.1 augustus_masked-scaffold10159-abinit-gene-0.0 augustus_masked-scaffold10159-abinit-gene-0.1 augustus_masked-scaffold10263-abinit-gene-0.1 augustus_masked-scaffold10284-abinit-gene-0.3 augustus_masked-scaffold10291-abinit-gene-0.4 augustus_masked-scaffold10305-abinit-gene-0.0 augustus_masked-scaffold10349-abinit-gene-0.2 augustus_masked-scaffold10356-abinit-gene-0.1 augustus_masked-scaffold10368-abinit-gene-0.2
augustus_masked-scaffold10381-abinit-gene-0.2 augustus_masked-scaffold10383-abinit-gene-0.2 augustus_masked-scaffold10439-abinit-gene-0.0 augustus_masked-scaffold10494-abinit-gene-0.3 augustus_masked-scaffold10501-abinit-gene-0.0 augustus_masked-scaffold10514-abinit-gene-0.0 augustus_masked-scaffold10524-abinit-gene-0.0 augustus_masked-scaffold10548-abinit-gene-0.0 augustus_masked-scaffold10561-abinit-gene-0.3 augustus_masked-scaffold10576-abinit-gene-0.1 augustus_masked-scaffold10578-abinit-gene-0.0 augustus_masked-scaffold10670-abinit-gene-0.3 augustus_masked-scaffold10687-abinit-gene-0.0 augustus_masked-scaffold10782-abinit-gene-0.3 augustus_masked-scaffold10818-abinit-gene-0.0 augustus_masked-scaffold10874-abinit-gene-0.0 augustus_masked-scaffold10890-abinit-gene-0.0 augustus_masked-scaffold10891-abinit-gene-0.2 augustus_masked-scaffold10912-abinit-gene-0.0 augustus_masked-scaffold10939-abinit-gene-0.0 augustus_masked-scaffold10964-abinit-gene-0.0 augustus_masked-scaffold10967-abinit-gene-0.2 augustus_masked-scaffold10968-abinit-gene-0.1 augustus_masked-scaffold11007-abinit-gene-0.0 augustus_masked-scaffold11026-abinit-gene-0.3
augustus_masked-scaffold11067-abinit-gene-0.0 augustus_masked-scaffold11082-abinit-gene-0.0 augustus_masked-scaffold11098-abinit-gene-0.0 augustus_masked-scaffold11128-abinit-gene-0.1 augustus_masked-scaffold11140-abinit-gene-0.0 augustus_masked-scaffold11163-abinit-gene-0.0 augustus_masked-scaffold11175-abinit-gene-0.2 augustus_masked-scaffold11262-abinit-gene-0.3 augustus_masked-scaffold11292-abinit-gene-0.1 augustus_masked-scaffold11336-abinit-gene-0.0 augustus_masked-scaffold11339-abinit-gene-0.2 augustus_masked-scaffold11358-abinit-gene-0.3 augustus_masked-scaffold11376-abinit-gene-0.1 augustus_masked-scaffold11410-abinit-gene-0.1 augustus_masked-scaffold11436-abinit-gene-0.2 augustus_masked-scaffold11454-abinit-gene-0.0 augustus_masked-scaffold11509-abinit-gene-0.1 augustus_masked-scaffold11535-abinit-gene-0.2 augustus_masked-scaffold11573-abinit-gene-0.1 augustus_masked-scaffold11618-abinit-gene-0.3 augustus_masked-scaffold11630-abinit-gene-0.5 augustus_masked-scaffold11701-abinit-gene-0.0 augustus_masked-scaffold11732-abinit-gene-0.1 augustus_masked-scaffold11777-abinit-gene-0.1 augustus_masked-scaffold11792-abinit-gene-0.0
augustus_masked-scaffold11793-abinit-gene-0.0 augustus_masked-scaffold11815-abinit-gene-0.0 augustus_masked-scaffold11926-abinit-gene-0.0 augustus_masked-scaffold11930-abinit-gene-0.1 augustus_masked-scaffold11932-abinit-gene-0.0 augustus_masked-scaffold11940-abinit-gene-0.3 augustus_masked-scaffold11955-abinit-gene-0.3 augustus_masked-scaffold11962-abinit-gene-0.4 augustus_masked-scaffold11972-abinit-gene-0.1 augustus_masked-scaffold11995-abinit-gene-0.0 augustus_masked-scaffold12046-abinit-gene-0.0 augustus_masked-scaffold12111-abinit-gene-0.1 augustus_masked-scaffold12121-abinit-gene-0.1 augustus_masked-scaffold12122-abinit-gene-0.0 augustus_masked-scaffold12131-abinit-gene-0.3 augustus_masked-scaffold12132-abinit-gene-0.1 augustus_masked-scaffold12144-abinit-gene-0.1 augustus_masked-scaffold12193-abinit-gene-0.1 augustus_masked-scaffold12212-abinit-gene-0.1 augustus_masked-scaffold12323-abinit-gene-0.0 augustus_masked-scaffold12325-abinit-gene-0.1 augustus_masked-scaffold12457-abinit-gene-0.0 augustus_masked-scaffold12473-abinit-gene-0.0 augustus_masked-scaffold12514-abinit-gene-0.1 augustus_masked-scaffold12556-abinit-gene-0.0
augustus_masked-scaffold12592-abinit-gene-0.0 augustus_masked-scaffold12619-abinit-gene-0.0 augustus_masked-scaffold12641-abinit-gene-0.4 augustus_masked-scaffold12659-abinit-gene-0.0 augustus_masked-scaffold12722-abinit-gene-0.2 augustus_masked-scaffold12748-abinit-gene-0.0 augustus_masked-scaffold12803-abinit-gene-0.0 augustus_masked-scaffold12808-abinit-gene-0.2 augustus_masked-scaffold12848-abinit-gene-0.1 augustus_masked-scaffold12874-abinit-gene-0.0 augustus_masked-scaffold12874-abinit-gene-0.1 augustus_masked-scaffold12893-abinit-gene-0.1 augustus_masked-scaffold12943-abinit-gene-0.0 augustus_masked-scaffold12946-abinit-gene-0.0 augustus_masked-scaffold12955-abinit-gene-0.1 augustus_masked-scaffold12956-abinit-gene-0.2 augustus_masked-scaffold12994-abinit-gene-0.1 augustus_masked-scaffold13025-abinit-gene-0.0 augustus_masked-scaffold13059-abinit-gene-0.2 augustus_masked-scaffold13146-abinit-gene-0.0 augustus_masked-scaffold13152-abinit-gene-0.1 augustus_masked-scaffold13160-abinit-gene-0.0 augustus_masked-scaffold13254-abinit-gene-0.0 augustus_masked-scaffold13299-abinit-gene-0.0 augustus_masked-scaffold13352-abinit-gene-0.1
augustus_masked-scaffold13359-abinit-gene-0.1 augustus_masked-scaffold13422-abinit-gene-0.0 augustus_masked-scaffold13436-abinit-gene-0.0 augustus_masked-scaffold13460-abinit-gene-0.1 augustus_masked-scaffold13566-abinit-gene-0.0 augustus_masked-scaffold13566-abinit-gene-0.1 augustus_masked-scaffold13587-abinit-gene-0.1 augustus_masked-scaffold13677-abinit-gene-0.0 augustus_masked-scaffold13800-abinit-gene-0.0 augustus_masked-scaffold13817-abinit-gene-0.2 augustus_masked-scaffold13882-abinit-gene-0.1 augustus_masked-scaffold13889-abinit-gene-0.2 augustus_masked-scaffold13897-abinit-gene-0.0 augustus_masked-scaffold13911-abinit-gene-0.0 augustus_masked-scaffold13929-abinit-gene-0.0 augustus_masked-scaffold13973-abinit-gene-0.0 augustus_masked-scaffold13986-abinit-gene-0.4 augustus_masked-scaffold14030-abinit-gene-0.2 augustus_masked-scaffold14074-abinit-gene-0.0 augustus_masked-scaffold14081-abinit-gene-0.2 augustus_masked-scaffold14136-abinit-gene-0.1 augustus_masked-scaffold14194-abinit-gene-0.0 augustus_masked-scaffold14241-abinit-gene-0.1 augustus_masked-scaffold14292-abinit-gene-0.0 augustus_masked-scaffold14307-abinit-gene-0.1
augustus_masked-scaffold14359-abinit-gene-0.2 augustus_masked-scaffold14361-abinit-gene-0.1 augustus_masked-scaffold14368-abinit-gene-0.0 augustus_masked-scaffold14372-abinit-gene-0.1 augustus_masked-scaffold14428-abinit-gene-0.1 augustus_masked-scaffold14448-abinit-gene-0.1 augustus_masked-scaffold14564-abinit-gene-0.0 augustus_masked-scaffold14594-abinit-gene-0.0 augustus_masked-scaffold14621-abinit-gene-0.2 augustus_masked-scaffold14646-abinit-gene-0.0 augustus_masked-scaffold14705-abinit-gene-0.0 augustus_masked-scaffold14716-abinit-gene-0.1 augustus_masked-scaffold14749-abinit-gene-0.0 augustus_masked-scaffold14761-abinit-gene-0.1 augustus_masked-scaffold14817-abinit-gene-0.2 augustus_masked-scaffold14823-abinit-gene-0.0 augustus_masked-scaffold14910-abinit-gene-0.1 augustus_masked-scaffold14957-abinit-gene-0.2 augustus_masked-scaffold15047-abinit-gene-0.1 augustus_masked-scaffold15102-abinit-gene-0.0 augustus_masked-scaffold15145-abinit-gene-0.0 augustus_masked-scaffold15220-abinit-gene-0.1 augustus_masked-scaffold15302-abinit-gene-0.0 augustus_masked-scaffold15319-abinit-gene-0.0 augustus_masked-scaffold15369-abinit-gene-0.0
augustus_masked-scaffold15468-abinit-gene-0.2 augustus_masked-scaffold15514-abinit-gene-0.0 augustus_masked-scaffold15524-abinit-gene-0.1 augustus_masked-scaffold15527-abinit-gene-0.1 augustus_masked-scaffold15532-abinit-gene-0.1 augustus_masked-scaffold15544-abinit-gene-0.1 augustus_masked-scaffold15596-abinit-gene-0.0 augustus_masked-scaffold15612-abinit-gene-0.0 augustus_masked-scaffold15637-abinit-gene-0.0 augustus_masked-scaffold15646-abinit-gene-0.0 augustus_masked-scaffold15656-abinit-gene-0.0 augustus_masked-scaffold15674-abinit-gene-0.0 augustus_masked-scaffold15993-abinit-gene-0.0 augustus_masked-scaffold16005-abinit-gene-0.0 augustus_masked-scaffold16011-abinit-gene-0.1 augustus_masked-scaffold16070-abinit-gene-0.0 augustus_masked-scaffold16071-abinit-gene-0.1 augustus_masked-scaffold16124-abinit-gene-0.0 augustus_masked-scaffold16195-abinit-gene-0.0 augustus_masked-scaffold16195-abinit-gene-0.1 augustus_masked-scaffold16217-abinit-gene-0.3 augustus_masked-scaffold16223-abinit-gene-0.0 augustus_masked-scaffold16270-abinit-gene-0.0 augustus_masked-scaffold16298-abinit-gene-0.0 augustus_masked-scaffold16337-abinit-gene-0.1
augustus_masked-scaffold16523-abinit-gene-0.0 augustus_masked-scaffold16553-abinit-gene-0.2 augustus_masked-scaffold16633-abinit-gene-0.3 augustus_masked-scaffold16667-abinit-gene-0.0 augustus_masked-scaffold16681-abinit-gene-0.1 augustus_masked-scaffold16702-abinit-gene-0.1 augustus_masked-scaffold16734-abinit-gene-0.0 augustus_masked-scaffold16759-abinit-gene-0.1 augustus_masked-scaffold16805-abinit-gene-0.0 augustus_masked-scaffold17028-abinit-gene-0.1 augustus_masked-scaffold17069-abinit-gene-0.0 augustus_masked-scaffold17073-abinit-gene-0.1 augustus_masked-scaffold17175-abinit-gene-0.1 augustus_masked-scaffold17248-abinit-gene-0.2 augustus_masked-scaffold17250-abinit-gene-0.1 augustus_masked-scaffold17301-abinit-gene-0.1 augustus_masked-scaffold17325-abinit-gene-0.0 augustus_masked-scaffold17335-abinit-gene-0.0 augustus_masked-scaffold17338-abinit-gene-0.0 augustus_masked-scaffold17407-abinit-gene-0.0 augustus_masked-scaffold17412-abinit-gene-0.0 augustus_masked-scaffold17551-abinit-gene-0.0 augustus_masked-scaffold17644-abinit-gene-0.0 augustus_masked-scaffold17663-abinit-gene-0.1 augustus_masked-scaffold17696-abinit-gene-0.1
augustus_masked-scaffold17750-abinit-gene-0.0 augustus_masked-scaffold17811-abinit-gene-0.0 augustus_masked-scaffold17858-abinit-gene-0.0 augustus_masked-scaffold17875-abinit-gene-0.0 augustus_masked-scaffold17878-abinit-gene-0.0 augustus_masked-scaffold17956-abinit-gene-0.0 augustus_masked-scaffold17965-abinit-gene-0.0 augustus_masked-scaffold18000-abinit-gene-0.0 augustus_masked-scaffold18003-abinit-gene-0.0 augustus_masked-scaffold18133-abinit-gene-0.1 augustus_masked-scaffold18386-abinit-gene-0.0 augustus_masked-scaffold18438-abinit-gene-0.2 augustus_masked-scaffold18476-abinit-gene-0.1 augustus_masked-scaffold18550-abinit-gene-0.1 augustus_masked-scaffold18593-abinit-gene-0.0 augustus_masked-scaffold18601-abinit-gene-0.1 augustus_masked-scaffold18697-abinit-gene-0.1 augustus_masked-scaffold18804-abinit-gene-0.0 augustus_masked-scaffold18841-abinit-gene-0.0 augustus_masked-scaffold18883-abinit-gene-0.0 augustus_masked-scaffold18910-abinit-gene-0.1 augustus_masked-scaffold18933-abinit-gene-0.0 augustus_masked-scaffold18956-abinit-gene-0.1 augustus_masked-scaffold18963-abinit-gene-0.1 augustus_masked-scaffold18982-abinit-gene-0.1
augustus_masked-scaffold19038-abinit-gene-0.0 augustus_masked-scaffold19207-abinit-gene-0.1 augustus_masked-scaffold19234-abinit-gene-0.1 augustus_masked-scaffold19241-abinit-gene-0.0 augustus_masked-scaffold19362-abinit-gene-0.0 augustus_masked-scaffold19373-abinit-gene-0.1 augustus_masked-scaffold19384-abinit-gene-0.0 augustus_masked-scaffold19392-abinit-gene-0.0 augustus_masked-scaffold19427-abinit-gene-0.1 augustus_masked-scaffold19615-abinit-gene-0.1 augustus_masked-scaffold19615-abinit-gene-0.2 augustus_masked-scaffold19636-abinit-gene-0.0 augustus_masked-scaffold19653-abinit-gene-0.0 augustus_masked-scaffold19748-abinit-gene-0.0 augustus_masked-scaffold19767-abinit-gene-0.0 augustus_masked-scaffold19845-abinit-gene-0.0 augustus_masked-scaffold19964-abinit-gene-0.0 augustus_masked-scaffold20161-abinit-gene-0.0 augustus_masked-scaffold20233-abinit-gene-0.0 augustus_masked-scaffold20304-abinit-gene-0.0 augustus_masked-scaffold20369-abinit-gene-0.1 augustus_masked-scaffold20447-abinit-gene-0.0 augustus_masked-scaffold20533-abinit-gene-0.0 augustus_masked-scaffold20563-abinit-gene-0.0 augustus_masked-scaffold20605-abinit-gene-0.1
augustus_masked-scaffold20682-abinit-gene-0.1 augustus_masked-scaffold20702-abinit-gene-0.0 augustus_masked-scaffold20711-abinit-gene-0.1 augustus_masked-scaffold20855-abinit-gene-0.0 augustus_masked-scaffold20884-abinit-gene-0.0 augustus_masked-scaffold20905-abinit-gene-0.0 augustus_masked-scaffold20938-abinit-gene-0.2 augustus_masked-scaffold20967-abinit-gene-0.1 augustus_masked-scaffold21166-abinit-gene-0.0 augustus_masked-scaffold21167-abinit-gene-0.0 augustus_masked-scaffold21317-abinit-gene-0.0 augustus_masked-scaffold21325-abinit-gene-0.0 augustus_masked-scaffold21438-abinit-gene-0.0 augustus_masked-scaffold21547-abinit-gene-0.0 augustus_masked-scaffold21587-abinit-gene-0.0 augustus_masked-scaffold21752-abinit-gene-0.0 augustus_masked-scaffold21811-abinit-gene-0.0 augustus_masked-scaffold21980-abinit-gene-0.0 augustus_masked-scaffold22025-abinit-gene-0.0 augustus_masked-scaffold22070-abinit-gene-0.0 augustus_masked-scaffold22207-abinit-gene-0.2 augustus_masked-scaffold22235-abinit-gene-0.3 augustus_masked-scaffold22346-abinit-gene-0.1 augustus_masked-scaffold22413-abinit-gene-0.0 augustus_masked-scaffold22434-abinit-gene-0.0
augustus_masked-scaffold22538-abinit-gene-0.0 augustus_masked-scaffold22639-abinit-gene-0.0 augustus_masked-scaffold22765-abinit-gene-0.0 augustus_masked-scaffold22782-abinit-gene-0.0 augustus_masked-scaffold22798-abinit-gene-0.0 augustus_masked-scaffold22845-abinit-gene-0.0 augustus_masked-scaffold22868-abinit-gene-0.0 augustus_masked-scaffold22926-abinit-gene-0.2 augustus_masked-scaffold23016-abinit-gene-0.1 augustus_masked-scaffold23033-abinit-gene-0.0 augustus_masked-scaffold23036-abinit-gene-0.1 augustus_masked-scaffold23085-abinit-gene-0.0 augustus_masked-scaffold23092-abinit-gene-0.0 augustus_masked-scaffold23225-abinit-gene-0.1 augustus_masked-scaffold23535-abinit-gene-0.0 augustus_masked-scaffold23539-abinit-gene-0.0 augustus_masked-scaffold23646-abinit-gene-0.0 augustus_masked-scaffold23941-abinit-gene-0.1 augustus_masked-scaffold24009-abinit-gene-0.2 augustus_masked-scaffold24321-abinit-gene-0.2 augustus_masked-scaffold24368-abinit-gene-0.0 augustus_masked-scaffold24420-abinit-gene-0.0 augustus_masked-scaffold24451-abinit-gene-0.1 augustus_masked-scaffold24536-abinit-gene-0.2 augustus_masked-scaffold24662-abinit-gene-0.0
augustus_masked-scaffold24707-abinit-gene-0.0 augustus_masked-scaffold24727-abinit-gene-0.0 augustus_masked-scaffold24805-abinit-gene-0.0 augustus_masked-scaffold24928-abinit-gene-0.0 augustus_masked-scaffold24977-abinit-gene-0.0 augustus_masked-scaffold24985-abinit-gene-0.0 augustus_masked-scaffold25032-abinit-gene-0.0 augustus_masked-scaffold25057-abinit-gene-0.2 augustus_masked-scaffold25247-abinit-gene-0.1 augustus_masked-scaffold25318-abinit-gene-0.0 augustus_masked-scaffold25404-abinit-gene-0.1 augustus_masked-scaffold25962-abinit-gene-0.0 augustus_masked-scaffold25982-abinit-gene-0.0 augustus_masked-scaffold26185-abinit-gene-0.0 augustus_masked-scaffold26455-abinit-gene-0.1 augustus_masked-scaffold26457-abinit-gene-0.2 augustus_masked-scaffold26914-abinit-gene-0.0 augustus_masked-scaffold26985-abinit-gene-0.0 augustus_masked-scaffold27076-abinit-gene-0.0 augustus_masked-scaffold27167-abinit-gene-0.0 augustus_masked-scaffold27306-abinit-gene-0.0 augustus_masked-scaffold27461-abinit-gene-0.0 augustus_masked-scaffold27698-abinit-gene-0.0 augustus_masked-scaffold27745-abinit-gene-0.1 augustus_masked-scaffold27863-abinit-gene-0.2

Regulon: maker-scaffold06155-augustus-gene-0.11 targets
